methylglyoxal degradation VIII

Organism: Anacardium occidentale
Source: CashewCyc enzyme list, placed on PMN pathways by enzyme name (computationally predicted pathway/genome database)

Identifier: PWY-5386-1
Synonyms: glyoxalase pathway; methylglyoxal catabolism
Pathway class: Aldehyde Degradation; Methylglyoxal Detoxification
Evidence in the reference record: computational, experimental
References: PMID 8824231, 9261170

Summary (from the reference record of this pathway):
Methylglyoxal is toxic compound that is formed as a by-product of glycolysis from triose phosphates through the action of triose-phosphate isomerase. One route by which methylglyoxal can be catabolized is a glyoxalase system in which methylglyoxal is condensed with glutathione to give S-D-lactoylglutathione by the action of glyoxalase I (GLO1) [PMID 8824231], and the glutathione thiolester is then hydrolyzed to lactic acid and glutathione by glyoxalase II (GLO2 and GLO4) [PMID 9261170]. The GLO2 gene is expressed on both glucose and glycerol and the active Glo2p protein is localized in the cytoplasm. The GLO4 gene is only active on glycerol and the active Glo4p is localized in the mitochondrial matrix [PMID 9261170]. Deletion of either GLO1 or GLO2 and GLO4 results in increased sensitivity to exogenous methylglyoxal [PMID 8824231][PMID 9261170].

Reactions in order:
1. methylglyoxal + glutathione => (R)-S-lactoylglutathione (EC 4.4.1.5; GLYOXI-RXN)
   enzyme: glyoxalase I, encoded by Anaoc.0007s1512, Anaoc.0007s1511, Anaoc.0007s0829, Anaoc.0793s0003, Anaoc.0003s0105, Anaoc.0001s1064, Anaoc.0004s0140, Anaoc.0019s0486, Anaoc.0021s0041, Anaoc.0650s0010, Anaoc.0013s0367, Anaoc.0010s1289, Anaoc.0010s1290, Anaoc.0016s0130, Anaoc.0005s1384, Anaoc.0013s0637
2. (R)-S-lactoylglutathione + H2O => H+ + glutathione + (R)-lactate (EC 3.1.2.6; GLYOXII-RXN)
   enzyme: Hydroxyacylglutathione hydrolase, encoded by Anaoc.0014s0154, Anaoc.0008s1571, Anaoc.0008s1604, Anaoc.0003s2094, Anaoc.0011s0973, Anaoc.1211s0001
3. (R)-lactate + 2 oxidized c-type cytochrome => pyruvate + 2 reduced c-type cytochrome + 2 H+ (EC 1.1.2.4; D-LACTATE-DEHYDROGENASE-CYTOCHROME-RXN)
   enzyme: lactate dehydrogenase, encoded by Anaoc.0011s1089

Genes (23): Anaoc.0007s1512, Anaoc.0007s1511, Anaoc.0007s0829, Anaoc.0793s0003, Anaoc.0003s0105, Anaoc.0001s1064, Anaoc.0004s0140, Anaoc.0019s0486, Anaoc.0021s0041, Anaoc.0650s0010, Anaoc.0013s0367, Anaoc.0010s1289, Anaoc.0010s1290, Anaoc.0016s0130, Anaoc.0005s1384, Anaoc.0013s0637, Anaoc.0014s0154, Anaoc.0008s1571, Anaoc.0008s1604, Anaoc.0003s2094, Anaoc.0011s0973, Anaoc.1211s0001, Anaoc.0011s1089
